D-glucarate degradation in Aliiruegeria lutimaris

Class: Carbohydrate acid metabolism. Proteins placed by automatic annotation (unreviewed entries).

Sub-pathway: 2,5-dioxopentanoate from D-glucarate
Step 1 of 2: glucarate dehydratase (EC 4.2.1.40). Genes: SAMN04488026_101317 (A0A1G8RHC8)
  D-glucarate = 5-dehydro-4-deoxy-D-glucarate + H2O [RHEA:14573]
